D-tagatose 6-phosphate degradation in Anaerostipes caccae L1-92

Class: Carbohydrate metabolism. Proteins placed by automatic annotation (unreviewed entries).

Sub-pathway: D-glyceraldehyde 3-phosphate and glycerone phosphate from D-tagatose 6-phosphate
Step 1 of 2: tagatose-6-phosphate kinase (EC 2.7.1.144). Genes: pfkB (ANACAC_01018, B0MBJ7), pfkB (ANACAC_01958, B0MEG3), pfkB (ANACAC_02826, B0MH64), pfkB (ANACAC_03823, B0MJL1)
  D-tagatofuranose 6-phosphate + ATP = D-tagatofuranose 1,6-bisphosphate + ADP + H(+) [RHEA:12420]

Not placed at a step:
Other members. Genes: gatY (ANACAC_01962, B0MEG7)
